Chromatin organisation > post-translational histone modification > PRC1 bifunctional histone ubiquitination and methylation reader complex > associated factors
Physcomitrium patens, MapMan bin assignment (PLAZA 5.0)

Identifier: 12.3.6.2
Parent bin: Chromatin organisation > post-translational histone modification > PRC1 bifunctional histone ubiquitination and methylation reader complex
Child terms with annotated genes: Chromatin organisation > post-translational histone modification > PRC1 bifunctional histone ubiquitination and methylation reader complex > associated factors > methylation reader (SHL/EBS) (9); Chromatin organisation > post-translational histone modification > PRC1 bifunctional histone ubiquitination and methylation reader complex > associated factors > methylation reader (Alfin) (8); Chromatin organisation > post-translational histone modification > PRC1 bifunctional histone ubiquitination and methylation reader complex > associated factors > regulatory protein (VAL) (2)

Chromatin organisation > post-translational histone modification > PRC1 bifunctional histone ubiquitination and methylation reader complex > associated factors > methylation reader (SHL/EBS) (9):
- LOC112280877 (chromatin remodeling protein EBS)
- LOC112282135 (chromatin remodeling protein EBS)
- LOC112284063 (chromatin remodeling protein EBS)
- LOC112287131 (chromatin remodeling protein EBS)
- LOC112289247 (chromatin remodeling protein EBS)
- Pp3c13_4600
- Pp3c13_4610
- Pp3c2_7400
- Pp3c2_7410

Chromatin organisation > post-translational histone modification > PRC1 bifunctional histone ubiquitination and methylation reader complex > associated factors > methylation reader (Alfin) (8):
LOC112283975 Pp3c6_29020 Pp3c11_7230 LOC112278757 LOC112287475 Pp3c11_7250 LOC112282371 LOC112284743

Chromatin organisation > post-translational histone modification > PRC1 bifunctional histone ubiquitination and methylation reader complex > associated factors > regulatory protein (VAL) (2):
- LOC112284811 (B3 domain-containing transcription repressor VAL2)
- LOC112288574 (B3 domain-containing transcription repressor VAL2)
